Organism: Thiospirochaeta perfilievii P, genome GCF_008329945.1 (Spirochaetota); 7 of 10 orthologous groups of one pathway present.

- PyrC, Dihydroorotase (COG0418; EC 3.5.2.3): EW093_RS09575 (WP_149568188.1, 329 aa)
  (S)-dihydroorotate + H2O = N-carbamoyl-L-aspartate + H(+)
- PyrD, Dihydroorotate dehydrogenase (COG0167; EC 1.3.5.2): EW093_RS02900 (WP_149566948.1, 302 aa)
  (S)-dihydroorotate + a quinone = orotate + a quinol
- PyrE, Orotate phosphoribosyltransferase (COG0461; EC 2.4.2.10): EW093_RS16605 (WP_149569473.1, 224 aa)
  orotidine 5'-phosphate + diphosphate = orotate + 5-phospho-alpha-D-ribose 1-diphosphate
- PyrF, Orotidine-5'-phosphate decarboxylase (COG0284; EC 4.1.1.23): EW093_RS03090 (WP_223111644.1, 275 aa)
  orotidine 5'-phosphate + H(+) = UMP + CO2
- Adk, Adenylate kinase (COG0563; EC 2.7.4.3): EW093_RS13795 (WP_149568968.1, 208 aa)
  AMP + ATP = 2 ADP
- PyrH, Uridylate kinase (COG0528; EC 2.7.4.22): EW093_RS11855 (WP_149568614.1, 229 aa)
  UMP + ATP = UDP + ADP
- Ndk, Nucleoside diphosphate kinase (COG0105; EC 2.7.4.6): EW093_RS15660 (WP_149569295.1, 147 aa)
  (1) a ribonucleoside 5'-diphosphate + ATP = a ribonucleoside 5'-triphosphate + ADP. (2) a 2'-deoxyribonucleoside 5'-diphosphate + ATP = a 2'-deoxyribonucleoside 5'-triphosphate + ADP
Not found in this genome: PyrB (COG0540), AllB (COG0044), PyrG (COG0504)

Pathway or system: Pyrimidine biosynthesis.
